# Chromatin organisation > post-translational histone modification > histone deacetylation > HD2 histone deacetylase

Organism: Aegilops tauschii
Source: MapMan bin assignment (PLAZA 5.0)

Genes assigned to this bin (2):
- AET2Gv21298100
- AET3Gv20927800

Identifier: 12.3.2.2
Parent bin: Chromatin organisation > post-translational histone modification > histone deacetylation
